EMBL GEMs Caulobacter segnis ATCC 21756: Amino acids and related molecules
Organism: Caulobacter segnis ATCC 21756
8 reactions and 6 genes.
The model file names no subsystems; reactions are grouped by the subsystem or pathway that their identifiers have in BiGG, VMH, KEGG or MetaCyc, so a group may be only a fragment of its pathway.

reaction | equation | compartment | EC | gene rule | PMID
DHAD3: Dihydroxy acid dehydratase  2 3 dihydroxy 3 methylpentanoate | (R)-2,3-Dihydroxy-3-methylpentanoate -> H2O + R 2 Oxo 3 methylpentanoate | cytosol | - | B7G68_RS10315 | -
ILEDHr: Isoleucine dehydrogenase | H2O + L-Isoleucine + NAD+ <-> H+ + NADH + Ammonium + R 2 Oxo 3 methylpentanoate | cytosol | 1.4.1.20, 1.4.1.9 | B7G68_RS06920 | -
IG3PS_1: Imidazole glycerol 3 phosphate synthase | L-Glutamine + 5-[(5-phospho-1-deoxyribulos-1-ylamino)methylideneamino]-1-(5-phosphoribosyl)imidazole-4-carboxamide -> 5-Amino-1-(5-Phospho-D-ribosyl)imidazole-4-carboxamide + D-erythro-1-(Imidazol-4-yl)glycerol 3-phosphate + L-Glutamate + 2 H+ | cytosol | 2.4.2.-, 4.1.3.-, 4.3.2. | hisF | -
HSTPTr: Histidinol phosphate transaminase | L-Glutamate + 3-(Imidazol-4-yl)-2-oxopropyl phosphate -> 2-Oxoglutarate + H+ + L-Histidinol phosphate | cytosol | 2.6.1.9 | hisC | -
IZPN_1: Imidazolonepropionase | H2O + 4-Imidazolone-5-propanoate -> N-Formimidoyl-L-glutamate | cytosol | 3.5.2, 3.5.2.7 | WP_083778382.1 | -
RHCYS: 5 deoxyribos 5 ylhomocysteinase | H2O + S-Ribosyl-L-homocysteine -> L-Homocysteine + D-Ribose | cytosol | 4.4.1.21 | - | -
METSR_S1: L methionine S oxide reductase  trdrd | Reduced thioredoxin + L Methionine S oxide -> H2O + L-Methionine + Oxidized thioredoxin | cytosol | 1.8.4.13, 1.8.4.14 | msrA | -
METSR_S2: L methionine S oxide reductase  H2O2 | Hydrogen peroxide + L-Methionine -> H2O + L Methionine S oxide | cytosol | - | msrA | -